Heparan sulfate biosynthesis in Leptosomus discolor

Class: Glycan metabolism. Proteins placed by automatic annotation (unreviewed entries).

Member: [heparan sulfate]-glucosamine N-sulfotransferase (EC 2.8.2.8). Genes: N330_06396 (A0A091Q111)
  alpha-D-glucosaminyl-[heparan sulfate](n) + 3'-phosphoadenylyl sulfate = N-sulfo-alpha-D-glucosaminyl-[heparan sulfate](n) + adenosine 3',5'-bisphosphate + 2 H(+) [RHEA:21980]
Member: protein xylosyltransferase (EC 2.4.2.26). Genes: N330_07705 (A0A091PHX7), N330_10605 (A0A091Q6E3)
  L-seryl-[protein] + UDP-alpha-D-xylose = 3-O-(beta-D-xylosyl)-L-seryl-[protein] + UDP + H(+) [RHEA:50192]
Other members. Genes: N330_12929 (A0A091P9M6), N330_12264 (A0A091Q4R1), N330_00840 (A0A091QCZ1)
